EMBL GEMs Sphingomonas dokdonensis DSM 21029: Valine, leucine and isoleucine degradation
Organism: Sphingomonas dokdonensis DSM 21029
5 reactions and 3 genes.
The model file names no subsystems; reactions are grouped by the subsystem or pathway that their identifiers have in BiGG, VMH, KEGG or MetaCyc, so a group may be only a fragment of its pathway.

- H2O + 2-Methylprop-2-enoyl-CoA → (S)-3-Hydroxyisobutyryl-CoA in the cytosol. 3-hydroxyacyl-CoA dehydratase (3-hydroxyisobutyryl-CoA) (mitochondria) (EC 4.2.1.17), no gene assigned.
- H2O + Trans-2-Methylbut-2-enoyl-CoA ⇌ (S)-3-Hydroxy-2-methylbutyryl-CoA in the cytosol. 2 Methylprop 2 enoyl CoA  2 Methylbut 2 enoyl CoA (EC 4.2.1.17), encoded by WP_088366838.1.
- NAD+ + (S)-3-Hydroxy-2-methylbutyryl-CoA ⇌ H+ + NADH + 2-Methyl-3-acetoacetyl-CoA in the cytosol. 3 hydroxyacyl CoA dehydrogenase  2 Methylacetoacetyl CoA (EC 1.1.1.35), no gene assigned.
- CoA + 2-Methyl-3-acetoacetyl-CoA → Acetyl-CoA + Propanoyl-CoA in the cytosol. 2-Methylacetyl-CoA thiolase (EC 2.3.1.9), encoded by WP_088366579.1 or WP_088367184.1.
- (S)-3-Methyl-2-oxopentanoate + CoA + NAD+ → CO2 + NADH + 2-Methylbutanoyl-CoA in the cytosol. 2-oxoisovalerate dehydrogenase (acylating; 3-methyl-2-oxopentanoate) (EC 1.2.1.25), no gene assigned.